One subsystem of AGORA2 Moraxella bovoculi 22581, a genome-scale metabolic model of Moraxella bovoculi 22581, version 2.01: 3 reactions and 2 genes.
Reactions are grouped by the subsystem they have in other AGORA2 strains.

- 6,7-dihydrobiopterin + H+ + NADH → NAD+ + 5,6,7,8-tetrahydrobiopterin in the cytoplasm. 6, 7-Dihydropteridine Reductase (EC 1.5.1.34), encoded by AAX06_RS05460. MetaNetX MNXR97436.
- GTP + H2O → 7,8-dihydroneopterin 3-triphosphate(4-) + Formate + H+ in the cytoplasm. GTP Cyclohydrolase I (EC 3.5.4.16), encoded by AAX06_RS05190. Rhea 17476; KEGG R00424; MetaNetX MNXR100453.
- 6,7-dihydrobiopterin + H+ + NADPH → NADP+ + 5,6,7,8-tetrahydrobiopterin in the cytoplasm. NADPH:6, 7-Dihydropteridine Oxidoreductase Ec:1.5.1.34, encoded by AAX06_RS05460. MetaNetX MNXR105334.

Genes: AAX06_RS05460, AAX06_RS05190

Subsystem: Tetrahydrobiopterin metabolism